A KEGG organism pathway
Organism: Pseudomonas triclosanedens (Prokaryotes > Bacteria > other Gammaproteobacteria > Pseudomonas)
Projected from a reference pathway through KEGG orthologs, so not all of it need apply to this organism.

## Reaction sequence 1
1) UDP => dUDP. dUDP + Thioredoxin disulfide + H2O <=> Thioredoxin + UDP (R02018, EC 1.17.4.1). Catalysed by ribonucleoside-diphosphate reductase alpha chain: OU419_10380, OU419_00940; ribonucleoside-diphosphate reductase beta chain: OU419_10375.
2) dUDP <=> dUTP. ATP + dUDP <=> ADP + dUTP (R02331, EC 2.7.4.6). Catalysed by nucleoside-diphosphate kinase: ndk (OU419_22075).
3) dUTP => dUMP. dUTP + H2O <=> dUMP + Diphosphate (R02100, EC 3.6.1.23). Catalysed by dUTP diphosphatase: dut (OU419_27745).
4) dUMP => dTMP. dUMP + 5,10-Methylenetetrahydrofolate <=> Dihydrofolate + dTMP (R02101, EC 2.1.1.45). Catalysed by thymidylate synthase: OU419_01930.
5) dTMP => dTDP. ATP + dTMP <=> ADP + dTDP (R02094, EC 2.7.4.9). Catalysed by dTMP kinase: OU419_22905.
6) dTDP <=> dTTP. ATP + dTDP <=> ADP + dTTP (R02093, EC 2.7.4.6). Catalysed by nucleoside-diphosphate kinase: ndk.

## Reaction sequence 2
1) UMP <=> UDP. ATP + UMP <=> ADP + UDP (R00158, EC 2.7.4.22). Catalysed by uridylate kinase: pyrH (OU419_21335).
2) UDP <=> UTP. ATP + UDP <=> ADP + UTP (R00156, EC 2.7.4.6). Catalysed by nucleoside-diphosphate kinase: ndk.
3) UTP => CTP. ATP + UTP + Ammonia <=> ADP + Orthophosphate + CTP (R00571, EC 6.3.4.2). Catalysed by CTP synthase: OU419_21255. Alternatively: ATP + UTP + L-Glutamine + H2O <=> ADP + Orthophosphate + CTP + L-Glutamate (R00573, EC 6.3.4.2). Catalysed by CTP synthase: OU419_21255.
4) CTP <=> CDP. ATP + CDP <=> ADP + CTP (R00570, EC 2.7.4.6). Catalysed by nucleoside-diphosphate kinase: ndk.

## Reaction sequence 3
1) ADP => dADP. dADP + Thioredoxin disulfide + H2O <=> Thioredoxin + ADP (R02017, EC 1.17.4.1). Catalysed by ribonucleoside-diphosphate reductase alpha chain: OU419_10380, OU419_00940; ribonucleoside-diphosphate reductase beta chain: OU419_10375.
2) dADP => dATP. ATP + dADP <=> ADP + dATP (R01137, EC 2.7.4.6). Catalysed by nucleoside-diphosphate kinase: ndk.
3) New starting compound: GDP => dGDP. dGDP + Thioredoxin disulfide + H2O <=> GDP + Thioredoxin (R02019, EC 1.17.4.1). Catalysed by ribonucleoside-diphosphate reductase alpha chain: OU419_10380, OU419_00940; ribonucleoside-diphosphate reductase beta chain: OU419_10375.
4) dGDP => dGTP. ATP + dGDP <=> ADP + dGTP (R01857, EC 2.7.4.6). Catalysed by nucleoside-diphosphate kinase: ndk.
5) New starting compound: CDP => dCDP. dCDP + Thioredoxin disulfide + H2O <=> Thioredoxin + CDP (R02024, EC 1.17.4.1). Catalysed by ribonucleoside-diphosphate reductase alpha chain: OU419_10380, OU419_00940; ribonucleoside-diphosphate reductase beta chain: OU419_10375.
6) dCDP <=> dCTP. ATP + dCDP <=> ADP + dCTP (R02326, EC 2.7.4.6). Catalysed by nucleoside-diphosphate kinase: ndk.
7) New starting compound: UDP => dUDP. Reaction R02018 (OU419_10380, OU419_00940, OU419_10375), as in step 1 of reaction sequence 1.
8) dUDP <=> dUTP. Reaction R02331 (ndk), as in step 2 of reaction sequence 1.

## Reaction sequence 4
1) L-Glutamine => Carbamoyl phosphate. 2 ATP + L-Glutamine + HCO3- + H2O <=> 2 ADP + Orthophosphate + L-Glutamate + Carbamoyl phosphate (R00575, EC 6.3.5.5). Catalysed by carbamoyl-phosphate synthase large subunit: carB (OU419_24275); carbamoyl-phosphate synthase small subunit: carA (OU419_24285).
2) Carbamoyl phosphate => N-Carbamoyl-L-aspartate. Carbamoyl phosphate + L-Aspartate <=> Orthophosphate + N-Carbamoyl-L-aspartate (R01397, EC 2.1.3.2). Catalysed by aspartate carbamoyltransferase catalytic subunit: OU419_02240.
3) N-Carbamoyl-L-aspartate <=> (S)-Dihydroorotate. (S)-Dihydroorotate + H2O <=> N-Carbamoyl-L-aspartate (R01993, EC 3.5.2.3). Catalysed by dihydroorotase: OU419_02235, pyrC (OU419_07555).
4) (S)-Dihydroorotate <=> Orotate. (S)-Dihydroorotate + Quinone <=> Orotate + Hydroquinone (R01868, EC 1.3.5.2). Catalysed by dihydroorotate dehydrogenase: OU419_19825.
5) Orotate + 5-Phospho-alpha-D-ribose 1-diphosphate <=> Orotidine 5'-phosphate. Orotidine 5'-phosphate + Diphosphate <=> Orotate + 5-Phospho-alpha-D-ribose 1-diphosphate (R01870, EC 2.4.2.10). Catalysed by orotate phosphoribosyltransferase: pyrE (OU419_27770).
6) Orotidine 5'-phosphate => UMP. Orotidine 5'-phosphate <=> UMP + CO2 (R00965, EC 4.1.1.23). Catalysed by orotidine-5'-phosphate decarboxylase: pyrF (OU419_19200).

## Further reactions
Uracil => UMP. UMP + Diphosphate <=> Uracil + 5-Phospho-alpha-D-ribose 1-diphosphate (R00966, EC 2.4.2.9). Catalysed by uracil phosphoribosyltransferase: upp (OU419_23170); pyrimidine operon attenuation protein / uracil phosphoribosyltransferase: pyrR (OU419_02245).
UMP => Uridine. UMP + H2O <=> Uridine + Orthophosphate (R00963, EC 3.1.3.5). Catalysed by 5'-nucleotidase: OU419_11765; 5'/3'-nucleotidase: surE (OU419_21195).
UMP => Uracil. UMP + H2O <=> Uracil + D-Ribose 5-phosphate (R12955, EC 3.2.2.10). Catalysed by pyrimidine/purine-5'-nucleotide nucleosidase: ppnN (OU419_07575).
Uridine <=> Uracil. Uridine + Orthophosphate <=> Uracil + alpha-D-Ribose 1-phosphate (R01876, EC 2.4.2.2). Catalysed by purine/pyrimidine-nucleoside phosphorylase: OU419_17445.
dUMP => dUDP. ATP + dUMP <=> ADP + dUDP (R02098, EC 2.7.4.9). Catalysed by dTMP kinase: OU419_22905.
dUMP => Deoxyuridine. dUMP + H2O <=> Deoxyuridine + Orthophosphate (R02102, EC 3.1.3.5). Catalysed by 5'-nucleotidase: OU419_11765; 5'/3'-nucleotidase: surE.
dTMP => Thymidine. dTMP + H2O <=> Thymidine + Orthophosphate (R01569, EC 3.1.3.5). Catalysed by 5'-nucleotidase: OU419_11765; 5'/3'-nucleotidase: surE.
dTMP => Thymine. dTMP + H2O <=> Thymine + 2-Deoxy-D-ribose 1-phosphate (R12956, EC 3.2.2.10). Catalysed by pyrimidine/purine-5'-nucleotide nucleosidase: ppnN.
Thymidine <=> Thymine + 2-Deoxy-D-ribose 1-phosphate. Thymidine + Orthophosphate <=> Thymine + 2-Deoxy-D-ribose 1-phosphate (R01570, EC 2.4.2.2). Catalysed by purine/pyrimidine-nucleoside phosphorylase: OU419_17445.
dTTP => dTMP. dTTP + H2O <=> dTMP + Diphosphate (R11323, EC 3.6.1.9, 3.6.1.-). Catalysed by nucleoside triphosphate diphosphatase: mazG (OU419_20970); nucleoside triphosphate pyrophosphatase: OU419_05450.
UTP => UMP. UTP + H2O <=> UMP + Diphosphate (R00662, EC 3.6.1.9, 3.6.1.-). Catalysed by nucleoside triphosphate diphosphatase: mazG; nucleoside triphosphate pyrophosphatase: OU419_05450; UTP pyrophosphatase: OU419_26140.
CTP => CMP. CTP + H2O <=> CMP + Diphosphate (R00515, EC 3.6.1.9, 3.6.1.-). Catalysed by nucleoside triphosphate diphosphatase: mazG; nucleoside triphosphate pyrophosphatase: OU419_05450.
CMP => Cytosine. CMP + H2O <=> Cytosine + D-Ribose 5-phosphate (R00510, EC 3.2.2.10). Catalysed by pyrimidine/purine-5'-nucleotide nucleosidase: ppnN.
Cytosine => Uracil. Cytosine + H2O <=> Uracil + Ammonia (R00974, EC 3.5.4.1). Catalysed by cytosine/creatinine deaminase: codA (OU419_13255).
Cytosine <=> Cytidine. Cytidine + Orthophosphate <=> Cytosine + alpha-D-Ribose 1-phosphate (R02296, EC 2.4.2.2). Catalysed by purine/pyrimidine-nucleoside phosphorylase: OU419_17445.
CMP => Cytidine. CMP + H2O <=> Cytidine + Orthophosphate (R00511, EC 3.1.3.5). Catalysed by 5'-nucleotidase: OU419_11765; 5'/3'-nucleotidase: surE.
CMP <=> CDP. ATP + CMP <=> ADP + CDP (R00512, EC 2.7.4.25). Catalysed by CMP/dCMP kinase: cmk (OU419_09360).
dCMP => Deoxycytidine. dCMP + H2O <=> Deoxycytidine + Orthophosphate (R01664, EC 3.1.3.5). Catalysed by 5'-nucleotidase: OU419_11765; 5'/3'-nucleotidase: surE.
dCMP <=> dCDP. ATP + dCMP <=> ADP + dCDP (R01665, EC 2.7.4.25). Catalysed by CMP/dCMP kinase: cmk.
2'-Deoxy-5-hydroxymethylcytidine-5'-diphosphate => 2'-Deoxy-5-hydroxymethylcytidine-5'-triphosphate. 2'-Deoxy-5-hydroxymethylcytidine-5'-diphosphate + ATP <=> 2'-Deoxy-5-hydroxymethylcytidine-5'-triphosphate + ADP (R00139, EC 2.7.4.6). Catalysed by nucleoside-diphosphate kinase: ndk.
dCTP => dUTP. dCTP + H2O <=> dUTP + Ammonia (R02325, EC 3.5.4.13). Catalysed by dCTP deaminase: dcd (OU419_07650).
5-Methylcytosine => Thymine. 5-Methylcytosine + H2O <=> Thymine + Ammonia (R01411, EC 3.5.4.1). Catalysed by cytosine/creatinine deaminase: codA.
3'-UMP => Uridine. 3'-UMP + H2O <=> Uridine + Orthophosphate (R01877, EC 3.1.3.6). Catalysed by 5'/3'-nucleotidase: surE.
3'-CMP => Cytidine. 3'-CMP + H2O <=> Cytidine + Orthophosphate (R02370, EC 3.1.3.6). Catalysed by 5'/3'-nucleotidase: surE.

## Compounds on the reference map, across all species
UDP; DNA; RNA; CMP; CTP; L-Glutamine; UTP; Urea; beta-Alanine; UMP; Uracil; CDP; 5-Phospho-alpha-D-ribose 1-diphosphate; Carbamoyl phosphate; Thymine; Thymidine; 3-Oxopropanoate; dCMP; Orotate; Uridine; (S)-Dihydroorotate; dTDP; dTMP; dUMP; Cytosine; Malonate; 5,6-Dihydrouracil; N-Carbamoyl-L-aspartate; dCTP; dTTP; dUTP; Cytidine; Deoxyuridine; 2-Deoxy-D-ribose 1-phosphate; dCDP; Barbiturate; Deoxycytidine; 3',5'-Cyclic CMP; 3-Hydroxypropanoate; Orotidine 5'-phosphate; Pseudouridine 5'-phosphate; (R)-3-Amino-2-methylpropanoate; dUDP; 3'-UMP; Carbamate; Pseudouridine; Methylmalonate; 2',3'-Cyclic CMP; 2',3'-Cyclic UMP; 5-Methylcytosine; 3-Ureidopropionate; 5-Hydroxymethyldeoxycytidylate; 5-Methylbarbiturate; 3'-CMP; P1,P4-Bis(5'-uridyl) tetraphosphate; 2'-Deoxy-5-hydroxymethylcytidine-5'-diphosphate; 2'-Deoxy-5-hydroxymethylcytidine-5'-triphosphate; 3-Oxo-3-ureidopropanoate; (Z)-3-Ureidoacrylate peracid; (Z)-3-Peroxyaminoacrylate; Aminoacrylate; Ureidoacrylate; 3-Oxo-3-ureidoisobutyrate; (R)-5,6-Dihydrothymine; (R)-3-Ureidoisobutyrate; 3',5'-Cyclic UMP

This pathway is Pyrimidine metabolism - Pseudomonas triclosanedens.
KEGG pathway ptrl00240
Class: Metabolism > Nucleotide metabolism

## Modules complete in this genome
Pyrimidine ribonucleotide biosynthesis, UMP => UDP/UTP,CDP/CTP (M00052)
Deoxyribonucleotide biosynthesis, ADP/GDP/CDP/UDP => dATP/dGTP/dCTP/dUTP (M00053)
Pyrimidine deoxyribonucleotide biosynthesis, UDP => dTTP (M00938)

## Related pathways
Pentose phosphate pathway; Arginine biosynthesis; Alanine, aspartate and glutamate metabolism; Valine, leucine and isoleucine degradation; beta-Alanine metabolism
